Organism: Yoonia ponticola. Proteins placed by automatic annotation (unreviewed entries).

Sub-pathway: lipid IV(A) from (3R)-3-hydroxytetradecanoyl-[acyl-carrier-protein] and UDP-N-acetyl-alpha-D-glucosamine
Step 2 of 6: UDP-3-O-acyl-N-acetylglucosamine deacetylase (EC 3.5.1.108). Genes: lpxC (FHS72_002446, A0A7W9F0D6)
  a UDP-3-O-[(3R)-3-hydroxyacyl]-N-acetyl-alpha-D-glucosamine + H2O = a UDP-3-O-[(3R)-3-hydroxyacyl]-alpha-D-glucosamine + acetate [RHEA:67816]
Step 6 of 6: tetraacyldisaccharide 4'-kinase (EC 2.7.1.130). Genes: lpxK (FHS72_000059, A0A7W9BHC8)
  a lipid A disaccharide + ATP = a lipid IVA + ADP + H(+) [RHEA:67840]

Pathway: lipid IV(A) biosynthesis (glycolipid biosynthesis) in Yoonia ponticola.
